Polyamine metabolism > spermidine biosynthesis > spermidine synthase
Calamus simplicifolius, MapMan bin assignment (PLAZA 5.0)

Identifier: 8.2.2
Parent bin: Polyamine metabolism > spermidine biosynthesis

Genes assigned to this bin (1):
- CALSI_Maker00004324
